Organism: Homo sapiens
Category: Metabolite Pathway / Metabolic

Description:
3-Hydroxytrtradeca-5,7-dienoylcarnitine is an acylcarnitine. The general role of acylcarnitines is to transport acyl-groups, organic acids and fatty acids, from the cytoplasm into the mitochondria so that they can be broken down to produce energy. As part of this process, 3-hydroxytrtradeca-5,7-dienoic acid is first transported into the cell via the long-chain fatty acid transport protein 1 (FATP1). Once inside the cell it undergoes a reaction to form an acyl-CoA derivative called 3-hydroxytrtradeca-5,7-dienoyl-CoA. This reaction is facilitated by the long-chain fatty-acid CoA ligase 1 protein, which adds a CoA moiety to appropriate acyl groups. Many acyl-CoA groups will then further react with other zwitterionic compounds such as carnitine (to form acylcarnitines) and amino acids (to form acyl amides). The carnitine needed to form acylcarnitines inside the cell is transported into the cell by the organic cation/carnitine transporter 2. In forming an acylcarnitine derivative, 3-hydroxytrtradeca-5,7-dienoyl-CoA reacts with L-carnitine to form 3-hydroxytrtradeca-5,7-dienoylcarnitine. This reaction is catalyzed by carnitine O-palmitoyltransferase. This enzyme resides in the mitochondrial outer membrane. While this reaction takes place, the 3-hydroxytrtradeca-5,7-dienoylcarnitine is moved into the mitochondrial intermembrane space. Following the reaction, the newly synthesized acylcarnitine is transported into the mitochondrial matrix by a mitochondrial carnitine/acylcarnitine carrier protein found in the mitochondrial inner membrane. Once in the matrix, 3-hydroxytrtradeca-5,7-dienoylcarnitine can react with the carnitine O-palmitoyltransferase 2 enzyme found in the mitochondrial inner membrane to once again form 3-hydroxytrtradeca-5,7-dienoyl-CoA and L-carnitine. 3-Hydroxytrtradeca-5,7-dienoyl-CoA then enters into the mitochondrial beta-oxidation pathway to form aceytl-CoA. Acetyl-CoA can go on to enter the TCA cycle, or it can react with L-carnitine to form L-acetylcarnitine in a reaction catalyzed by Carnitine O-acetyltransferase. This reaction can occur in both directions, and L-acetylcarnitine and CoA can react to form acetyl-CoA and L-carnitine in certain circumstances. Finally, acetyl-CoA in the cytosol can be catalyzed by acetyl-CoA carboxylase 1 to form malonyl-CoA, which inhibits the action of carnitine O-palmitoyltransferase 1, thereby preventing 3-hydroxytrtradeca-5,7-dienoylcarnitine from forming and thereby preventing it from being transported into the mitochondria.

Reactions among these elements:
1. Malonyl-CoA => Acetyl-CoA + Carbon dioxide; catalyst: Malonyl-CoA decarboxylase, mitochondrial (MLYCD)
2. Acetyl-CoA + L-Carnitine <=> L-Acetylcarnitine + Coenzyme A; catalyst: Carnitine O-acetyltransferase (CRAT)
3. L-Acetylcarnitine + L-Carnitine => Acetyl-CoA + Coenzyme A; catalyst: Carnitine O-acetyltransferase (CRAT)
4. Acetyl-CoA => Malonyl-CoA; catalyst: Acetyl-CoA carboxylase 1 (ACACA)

Proteins:
Carnitine O-palmitoyltransferase 1, liver isoform (CPT1A, P50416); Long-chain fatty acid transport protein 1 (SLC27A1, Q6PCB7); Mitochondrial carnitine/acylcarnitine carrier protein (SLC25A20, O43772); Long-chain-fatty-acid--CoA ligase 1 (ACSL1, P33121); Acetyl-CoA carboxylase 1 (ACACA, Q13085); Malonyl-CoA decarboxylase, mitochondrial (MLYCD, O95822); Carnitine O-palmitoyltransferase 2, mitochondrial (CPT2, P23786); Carnitine O-acetyltransferase (CRAT, P43155); Transporter

Genes in the diagram:
SLC22A5

Compounds and other labels in the diagram:
Acetyl-CoA; Adenosine monophosphate; Adenosine triphosphate; Biotin; Carbon dioxide; Coenzyme A; Fatty Acids; L-Acetylcarnitine; L-Carnitine; Magnesium; Malonyl-CoA; Manganese; Pyrophosphate

References:
PMID 1607358, PMID 8584017, PMID 14702039, PMID 12189492, PMID 7892212

Pathway: Acylcarnitine 3-Hydroxytrtradeca-5,7-dienoylcarnitine (SMP0124181, PW125637)